Pathway: C5-Branched dibasic acid metabolism - Xenorhabdus hominickii
KEGG pathway xho00660
Organism: Xenorhabdus hominickii (Prokaryotes > Bacteria > Enterobacteria > Xenorhabdus)
Derived from the reference map by orthology, which does not show that the pathway is active here.
Class: Metabolism > Carbohydrate metabolism

## Isoleucine biosynthesis, pyruvate => 2-oxobutanoate (module M00535, partly present)
Step 1: Pyruvate => (R)-2-Methylmalate. Reaction R07399. No gene is listed for this step.
Step 2: (R)-2-Methylmalate <=> 2-Methylmaleate. (R)-2-Methylmalate <=> 2-Methylmaleate + H2O (R03896, EC 4.2.1.35). Catalysed by 3-isopropylmalate/(R)-2-methylmalate dehydratase large subunit: A9255_11305; 3-isopropylmalate/(R)-2-methylmalate dehydratase small subunit: A9255_11300.
Step 3: 2-Methylmaleate <=> D-erythro-3-Methylmalate. 2-Methylmaleate + H2O <=> D-erythro-3-Methylmalate (R03898, EC 4.2.1.35). Catalysed by 3-isopropylmalate/(R)-2-methylmalate dehydratase large subunit: A9255_11305; 3-isopropylmalate/(R)-2-methylmalate dehydratase small subunit: A9255_11300.
Step 4: D-erythro-3-Methylmalate <=> 2-Oxobutanoate. 2-Oxobutanoate + CO2 + NADH + H+ <=> D-erythro-3-Methylmalate + NAD+ (R00994, EC 1.1.1.85). Catalysed by 3-isopropylmalate dehydrogenase: A9255_11230.

## Further reactions
* Pyruvate => (S)-2-Acetolactate. (S)-2-Acetolactate + CO2 <=> 2 Pyruvate (R00226, EC 2.2.1.6). Catalysed by acetolactate synthase I/II/III large subunit: A9255_14310, A9255_11210; acetolactate synthase I/III small subunit: A9255_11205; acetolactate synthase II small subunit: ilvM (A9255_14305).
* Itaconate <=> Itaconyl-CoA. ATP + Itaconate + CoA <=> ADP + Orthophosphate + Itaconyl-CoA (R02404, EC 6.2.1.5). Catalysed by succinyl-CoA synthetase alpha subunit: A9255_09565; succinyl-CoA synthetase beta subunit: A9255_09570.
* (3S)-Citramalyl-CoA <=> Pyruvate. (3S)-Citramalyl-CoA <=> Acetyl-CoA + Pyruvate (R00237, EC 4.1.3.25). Catalysed by (S)-citramalyl-CoA lyase: A9255_04195.
* (3S)-Citramalyl-CoA <=> Itaconyl-CoA. (3S)-Citramalyl-CoA <=> Itaconyl-CoA + H2O (R02491, EC 4.2.1.56). Catalysed by itaconyl-CoA hydratase: A9255_04215.
